# RNA processing > messenger ribonucleoparticle (mRNP) export

Organism: Schrenkiella parvula
Source: MapMan bin assignment (PLAZA 5.0)

RNA processing > messenger ribonucleoparticle (mRNP) export > TREX/THO mRNP trafficking complex (17):
Sp1g23110 Sp1g34090 Sp2g07660 Sp2g13570 Sp3g02010 Sp3g13640 Sp3g32810 Sp5g21330 Sp6g06500 Sp6g17980 Sp6g20410 Sp6g21630 Sp6g33550 Sp6g39810 Sp6g39980 Sp7g04340 Sp7g21880

RNA processing > messenger ribonucleoparticle (mRNP) export > TREX-2 mRNP trafficking complex (8):
Sp3g05200, Sp3g32930, Sp4g21650, Sp5g08030, Sp5g11820, Sp5g19250, Sp7g34750, SpUn0018_0020

RNA processing > messenger ribonucleoparticle (mRNP) export > mRNP remodeling (4):
Sp1g41160, Sp1g11650, Sp2g10400, Sp5g09210

Identifier: 16.10
Parent bin: RNA processing
Child terms with annotated genes: RNA processing > messenger ribonucleoparticle (mRNP) export > TREX/THO mRNP trafficking complex (17); RNA processing > messenger ribonucleoparticle (mRNP) export > TREX-2 mRNP trafficking complex (8); RNA processing > messenger ribonucleoparticle (mRNP) export > mRNP remodeling (4)
